# Nucleotide excision repair - Paramixta manurensis
KEGG pathway pmak03420
Organism: Paramixta manurensis (Prokaryotes > Bacteria > Enterobacteria > Paramixta)
Genes are placed on KEGG's reference pathway by orthology. The organism may not use every step.
Class: Genetic Information Processing > Replication and repair

Nucleotide excision repair (NER) is a mechanism to recognize and repair bulky DNA damage caused by compounds, environmental carcinogens, and exposure to UV-light. In humans hereditary defects in the NER pathway are linked to at least three diseases: xeroderma pigmentosum (XP), Cockayne syndrome (CS), and trichothiodystrophy (TTD). The repair of damaged DNA involves at least 30 polypeptides within two different sub-pathways of NER known as transcription-coupled repair (TCR-NER) and global genome repair (GGR-NER). TCR refers to the expedited repair of lesions located in the actively transcribed strand of genes by RNA polymerase II (RNAP II). In GGR-NER the first step of damage recognition involves XPC-hHR23B complex together with XPE complex (in prokaryotes, uvrAB complex). The following steps of GGR-NER and TCR-NER are similar.

Genes
PMPD1_1842: Transcription-repair-coupling factor [K03723; EC 5.6.2.4]
PMPD1_4006: excinuclease ABC subunit UvrA [K03701]
PMPD1_1500: excinuclease ABC subunit B [K03702]
PMPD1_1720: excinuclease ABC subunit UvrC [K03703]
PMPD1_4246: DNA helicase [K03657; EC 5.6.2.4]
PMPD1_4203: DNA polymerase I [K02335; EC 2.7.7.7]
PMPD1_3189: DNA ligase [K01972; EC 6.5.1.2]
PMPD1_4180: DNA ligase B [K01972; EC 6.5.1.2]
